Organism: Chenopodium quinoa
Source: MapMan bin assignment (PLAZA 5.0)

Genes assigned to this bin (2):
- AUR62005206
- LOC110736853 (uncharacterized LOC110736853)

MapMan bin: Multi-process regulation > phosphatidylinositol and inositol phosphate system > biosynthesis > lyso-phosphatidylinositol acyltransferase (LPIAT)
Identifier: 27.5.1.2
Parent bin: Multi-process regulation > phosphatidylinositol and inositol phosphate system > biosynthesis
